Lipid metabolism > sphingolipid biosynthesis > ceramide synthase (LOH)
Eragrostis curvula, MapMan bin assignment (PLAZA 5.0)

Identifier: 5.4.6
Parent bin: Lipid metabolism > sphingolipid biosynthesis

Genes assigned to this bin (4):
EJB05_42813 EJB05_21081 EJB05_19845 EJB05_07245
